Organism: Sequoiadendron giganteum
Source: MapMan bin assignment (PLAZA 5.0)

Elongation complex (28):
SEGI_01705 SEGI_03757 SEGI_04843 SEGI_04878 SEGI_05574 SEGI_07581 SEGI_08424 SEGI_08667 SEGI_08997 SEGI_13171 SEGI_13788 SEGI_13962 SEGI_14944 SEGI_15670 SEGI_16117 SEGI_17233 SEGI_21155 SEGI_21634 SEGI_23245 SEGI_24337 SEGI_27815 SEGI_28636 SEGI_29190 SEGI_30540 SEGI_34726
SEGI_38289 SEGI_39711 SEGI_41099

Very long chain elongation (2):
SEGI_08413, SEGI_28149

MapMan bin: Lipid metabolism > fatty acid biosynthesis > endoplasmic reticulum-localized fatty acid elongase (FAE) system
Identifier: 5.1.6
Parent bin: Lipid metabolism > fatty acid biosynthesis
Child terms with annotated genes: Lipid metabolism > fatty acid biosynthesis > endoplasmic reticulum-localized fatty acid elongase (FAE) system > fatty acid elongation complex (28); Lipid metabolism > fatty acid biosynthesis > endoplasmic reticulum-localized fatty acid elongase (FAE) system > very long chain fatty acid elongation (2)
